Path2Models BMID000000141559: Riboflavin metabolism
Organism: Aerococcus urinae (strain ACS-120-V-Col10a)
5 reactions and 7 genes.
The model assigns no subsystems; reactions are grouped by the KEGG pathway of their KEGG reaction, so a group may be only a fragment of its pathway. Arrows are two-way because the pipeline did not curate directions.

1. ATP:FMN adenylyltransferase, EC 2.7.7.2
   H(+) + ATP + flavin mononucleotide ⇌ diphosphate(3-) + FAD  (intracellular)
   Genes: HMPREF9243_1129

2. ATP:riboflavin 5'-phosphotransferase, EC 2.7.1.26
   H(+) + flavin mononucleotide + ADP ⇌ riboflavin + ATP  (intracellular)
   Genes: HMPREF9243_1129 or MetaCyc_GI3R_1118_MONOMER

3. CTP:riboflavin 5'-phosphotransferase, EC 2.7.1.161
   H(+) + CDP + flavin mononucleotide ⇌ riboflavin + CTP(3-)  (intracellular)
   Genes: HMPREF9243_1129

4. FMNH2:NADP+ oxidoreductase, EC 1.5.1.-, 1.5.1.29, 1.5.1.38, 1.5.1.39
   2 H(+) + flavin mononucleotide + NADPH ⇌ FMNH2 + NADP(+)  (intracellular)
   Genes: HMPREF9243_0928 or MetaCyc_GI3R_731_MONOMER or MetaCyc_GI3R_753_MONOMER or MetaCyc_GI3R_922_MONOMER or MetaCyc_GI3R_1057_MONOMER

5. FMNH2:NAD+ oxidoreductase, EC 1.5.1.-, 1.5.1.29, 1.5.1.39, 1.5.1.41, 1.5.1.42
   2 H(+) + NADH(2-) + flavin mononucleotide ⇌ FMNH2 + NAD(+)  (intracellular)
   Genes: HMPREF9243_0928